MapMan bin: Solute transport > primary active transport > V-type ATPase complex
Species: Acer truncatum
Database: MapMan bin assignment (PLAZA 5.0)
Identifier: 24.1.1
Parent bin: Solute transport > primary active transport
Child terms with annotated genes: Solute transport > primary active transport > V-type ATPase complex > membrane V0 subcomplex (10); Solute transport > primary active transport > V-type ATPase complex > peripheral V1 subcomplex (13); Solute transport > primary active transport > V-type ATPase complex > assembly factor (VMA21) (1)

Solute transport > primary active transport > V-type ATPase complex > membrane V0 subcomplex (10):
Atru.chr5.3104, Atru.chr5.3167, Atru.chr13.371, Atru.chr7.2353, Atru.chr5.3154, Atru.chr13.369, Atru.chr3.3725, Atru.chr8.2689, Atru.chr13.349, Atru.chr3.3720

Solute transport > primary active transport > V-type ATPase complex > peripheral V1 subcomplex (13):
Atru.chr1.2661, Atru.chr12.1913, Atru.chr12.743, Atru.chr12.766, Atru.chr13.226, Atru.chr13.2378, Atru.chr2.813, Atru.chr4.2009, Atru.chr5.3427, Atru.chr6.2636, Atru.chr6.3559, Atru.chr8.1871, Atru.chr9.2065

Solute transport > primary active transport > V-type ATPase complex > assembly factor (VMA21) (1):
- Atru.chr1.851
